Tetrahydrofolylpolyglutamate biosynthesis in Drosophila virilis

Class: Cofactor biosynthesis. Proteins placed by automatic annotation (unreviewed entries).

Member: tetrahydrofolate synthase (EC 6.3.2.17). Genes: Dvir\GJ16760 (Dvir_GJ16760, B4M880)
  (6S)-5,6,7,8-tetrahydrofolyl-(gamma-L-Glu)(n) + L-glutamate + ATP = (6S)-5,6,7,8-tetrahydrofolyl-(gamma-L-Glu)(n+1) + ADP + phosphate + H(+) [RHEA:10580]
